Organism: Paraburkholderia bannensis. Proteins placed by automatic annotation (unreviewed entries).

Sub-pathway: L-tryptophan from chorismate
Step 1 of 5: anthranilate synthase (EC 4.1.3.27). Genes: trpE (F4827_005227, A0A7W9WTI4)
  chorismate + L-glutamine = anthranilate + pyruvate + L-glutamate + H(+) [RHEA:21732]
Step 2 of 5: anthranilate phosphoribosyltransferase (EC 2.4.2.18). Genes: trpD (F4827_005229, A0A7W9U1J9)
  N-(5-phospho-beta-D-ribosyl)anthranilate + diphosphate = 5-phospho-alpha-D-ribose 1-diphosphate + anthranilate [RHEA:11768]
Step 3 of 5: phosphoribosylanthranilate isomerase (EC 5.3.1.24). Genes: trpF (F4827_001834, A0A7W9TV37)
  N-(5-phospho-beta-D-ribosyl)anthranilate = 1-(2-carboxyphenylamino)-1-deoxy-D-ribulose 5-phosphate [RHEA:21540]
Step 4 of 5: indole-3-glycerol-phosphate synthase (EC 4.1.1.48). Genes: trpC (F4827_005230, A0A7W9U1L4)
  1-(2-carboxyphenylamino)-1-deoxy-D-ribulose 5-phosphate + H(+) = (1S,2R)-1-C-(indol-3-yl)glycerol 3-phosphate + CO2 + H2O [RHEA:23476]
Step 5 of 5: tryptophan synthase (EC 4.2.1.20). Genes: trpB (F4827_001833, A0A7W9WQD3), trpA (F4827_001831, A0A7W9WSQ4)
  (1S,2R)-1-C-(indol-3-yl)glycerol 3-phosphate + L-serine = D-glyceraldehyde 3-phosphate + L-tryptophan + H2O [RHEA:10532]

Pathway: L-tryptophan biosynthesis (amino-acid biosynthesis) in Paraburkholderia bannensis.
